UMP biosynthesis via de novo pathway in Arenibacter troitsensis

Class: Pyrimidine metabolism. Proteins placed by automatic annotation (unreviewed entries).

Sub-pathway: (S)-dihydroorotate from bicarbonate
Step 1 of 3: carbamoyl-phosphate synthase (glutamine-hydrolyzing) (EC 6.3.5.5); glutaminase (EC 3.5.1.2). Genes: carA (SAMN03080602_02704, A0A1X7KC53)
  hydrogencarbonate + L-glutamine + 2 ATP + H2O = carbamoyl phosphate + L-glutamate + 2 ADP + phosphate + 2 H(+) [RHEA:18633]
  L-glutamine + H2O = L-glutamate + NH4(+) [RHEA:15889]
Step 2 of 3: aspartate carbamoyltransferase (EC 2.1.3.2). Genes: pyrB (SAMN03080602_00612, A0A1X7IB97)
  carbamoyl phosphate + L-aspartate = N-carbamoyl-L-aspartate + phosphate + H(+) [RHEA:20013]

Sub-pathway: orotate from (S)-dihydroorotate (quinone route)
Step 1 of 1: dihydroorotate dehydrogenase (quinone) (EC 1.3.5.2). Genes: pyrD (SAMN03080602_01216, A0A1X7IWX9)
  (S)-dihydroorotate + a quinone = orotate + a quinol [RHEA:30187]

Sub-pathway: UMP from orotate
Step 1 of 2: orotate phosphoribosyltransferase (EC 2.4.2.10). Genes: pyrE (SAMN03080602_02482, A0A1X7K775)
  orotidine 5'-phosphate + diphosphate = orotate + 5-phospho-alpha-D-ribose 1-diphosphate [RHEA:10380]
Step 2 of 2: orotidine-5'-phosphate decarboxylase (EC 4.1.1.23). Genes: SAMN03080602_04086 (A0A1X7LCF5)
  orotidine 5'-phosphate + H(+) = UMP + CO2 [RHEA:11596]
